D-galactose 6-phosphate degradation in Clostridium paraputrificum

Class: Carbohydrate metabolism. Proteins placed by automatic annotation (unreviewed entries).

Sub-pathway: D-tagatose 6-phosphate from D-galactose 6-phosphate
Step 1 of 1: galactose-6-phosphate isomerase (EC 5.3.1.26). Genes: lacB (CP373A1_13045, A0A174EQN6), lacA (CP373A1_13050, A0A1B8RMC1), lacB (CP373A1_08980, A0A1B8RP74)
  aldehydo-D-galactose 6-phosphate = keto-D-tagatose 6-phosphate [RHEA:13033]
